Organism: Ethanoligenens harbinense YUAN-3. Proteins placed by automatic annotation (unreviewed entries).

Sub-pathway: 2-amino-4-hydroxy-6-hydroxymethyl-7,8-dihydropteridine diphosphate from 7,8-dihydroneopterin triphosphate
Step 3 of 4: dihydroneopterin aldolase (EC 4.1.2.25). Genes: Ethha_2104 (E6U3M1)
  7,8-dihydroneopterin = 6-hydroxymethyl-7,8-dihydropterin + glycolaldehyde [RHEA:10540]
Step 4 of 4: 2-amino-4-hydroxy-6-hydroxymethyldihydropteridine diphosphokinase (EC 2.7.6.3). Genes: Ethha_2105 (E6U3M2)
  6-hydroxymethyl-7,8-dihydropterin + ATP = (7,8-dihydropterin-6-yl)methyl diphosphate + AMP + H(+) [RHEA:11412]

Sub-pathway: 7,8-dihydrofolate from 2-amino-4-hydroxy-6-hydroxymethyl-7,8-dihydropteridine diphosphate and 4-aminobenzoate
Step 1 of 2: dihydropteroate synthase (EC 2.5.1.15). Genes: Ethha_2103 (E6U3M0)
  (7,8-dihydropterin-6-yl)methyl diphosphate + 4-aminobenzoate = 7,8-dihydropteroate + diphosphate [RHEA:19949]

Pathway: tetrahydrofolate biosynthesis (cofactor biosynthesis) in Ethanoligenens harbinense YUAN-3.
